Asparagine biosynthesis in Flintibacter KGMB00164

Genome GCF_008727735.1 (Clostridia); 2 of 2 orthologous groups present.

- AsnA, Asparagine synthetase A (COG2502; EC 6.3.1.1): F3I61_RS10520 (WP_151076228.1, 337 aa)
- AsnB, Asparagine synthetase B (glutamine-hydrolyzing) (COG0367; EC 6.3.5.4): F3I61_RS05200 (WP_110440901.1, 525 aa)
